# Various types of N-glycan biosynthesis - Drosophila willistoni
KEGG pathway dwi00513
Organism: Drosophila willistoni (Eukaryotes > Animals > Insects > Diptera)
Projected from a reference pathway through KEGG orthologs, so not all of it need apply to this organism.
Class: Metabolism > Glycan biosynthesis and metabolism

Reactions
  (Glc)3 (GlcNAc)2 (Man)9 (PP-Dol)1 + Protein asparagine => Dolichyl diphosphate + (Glc)3 (GlcNAc)2 (Man)9 (Asn)1. Protein asparagine + G00008 <=> Dolichyl diphosphate + G00009 (R05976, EC 2.4.99.18). Catalysed by dolichyl-diphosphooligosaccharide---protein glycosyltransferase subunit 4: 6638468; dolichyl-diphosphooligosaccharide---protein glycosyltransferase: Stt3A (6648489), Stt3B (6650903); dolichyl-diphosphooligosaccharide---protein glycosyltransferase subunit 1 (ribophorin I): 6652701; dolichyl-diphosphooligosaccharide---protein glycosyltransferase subunit 2 (ribophorin II): OstDelta (6652310); dolichyl-diphosphooligosaccharide---protein glycosyltransferase subunit DAD1/OST2: Dad1 (6643820); dolichyl-diphosphooligosaccharide---protein glycosyltransferase subunit DDOST/WBP1: Ost48 (6649037); dolichyl-diphosphooligosaccharide---protein glycosyltransferase subunit MAGT1/TUSC3: Ostgamma (6641645); oligosaccharyltransferase complex subunit OSTC: 6642621; transmembrane protein 258: kud (6639400); dolichyl-diphosphooligosaccharide--protein glycosyltransferase subunit KCP2: 6647625.
  (GlcNAc)2 (Man)9 (Asn)1 => (GlcNAc)2 (Man)8 (Asn)1. H2O + G00011 <=> D-Mannose + G10694 (R06722, EC 3.2.1.209). Catalysed by endoplasmic reticulum Man9GlcNAc2 1,2-alpha-mannosidase: 26529661, 6649837.
  (GlcNAc)2 (Man)8 (Asn)1 => (GlcNAc)2 (Man)5 (Asn)1. G10694 + 3 H2O <=> G00012 + 3 D-Mannose (R12479, EC 3.2.1.113). Catalysed by mannosyl-oligosaccharide alpha-1,2-mannosidase: alpha-Man-Ia (6648594), alpha-Man-Ic (6651147).
  (GlcNAc)2 (Man)5 (Asn)1 => (GlcNAc)3 (Man)5 (Asn)1. UDP-N-acetyl-D-glucosamine + G00012 <=> UDP + G00013 (R05983, EC 2.4.1.101). Catalysed by alpha-1,3-mannosyl-glycoprotein beta-1,2-N-acetylglucosaminyltransferase: 6639911.
  (GlcNAc)3 (Man)5 (Asn)1 => (GlcNAc)3 (Man)3 (Asn)1. G00013 + 2 H2O <=> G00014 + 2 alpha-D-Mannose (R05984, EC 3.2.1.114). Catalysed by alpha-mannosidase II: alpha-Man-IIa (6647583).
  (GlcNAc)3 (Man)3 (Asn)1 => (GlcNAc)4 (Man)3 (Asn)1. UDP-N-acetyl-D-glucosamine + G00014 <=> UDP + G00015 (R05985, EC 2.4.1.143). Catalysed by alpha-1,6-mannosyl-glycoprotein beta-1,2-N-acetylglucosaminyltransferase: Mgat2 (6651706).
  (GlcNAc)4 (Man)3 (Asn)1 => Core fucose. GDP-L-fucose + G00015 <=> GDP + Core fucose (R05988, EC 2.4.1.68). Catalysed by glycoprotein 6-alpha-L-fucosyltransferase: FucT6 (6641223).
  (GlcNAc)4 (Man)3 (Xyl)1 (Asn)1 => (GlcNAc)4 (LFuc)1 (Man)3 (Xyl)1 (Asn)1. GDP-L-fucose + G00179 <=> GDP + G13056 (R09318, EC 2.4.1.214). Catalysed by glycoprotein 3-alpha-L-fucosyltransferase: FucTA (6645794).
  (GlcNAc)3 (Man)3 (Asn)1 => (GlcNAc)3 (LFuc)1 (Man)3 (Asn)1. GDP-L-fucose + G00014 <=> GDP + G10770 (R09319, EC 2.4.1.68). Catalysed by glycoprotein 6-alpha-L-fucosyltransferase: FucT6.
  (Gal)1 (GlcNAc)3 (LFuc)1 (Man)3 (Asn)1 => (Gal)1 (GlcNAc)2 (LFuc)1 (Man)3 (Asn)1. G13057 + H2O <=> N-Acetyl-D-glucosamine + G13058 (R09323, EC 3.2.1.52). Catalysed by hexosaminidase: 6647861.
  (Gal)1 (GlcNAc)2 (LFuc)1 (Man)3 (Asn)1 => (Gal)1 (GlcNAc)2 (LFuc)2 (Man)3 (Asn)1. GDP-L-fucose + G13058 <=> GDP + G13059 (R09324, EC 2.4.1.-). Catalysed by alpha-1,3-fucosyltransferase: 6641477.
  (GlcNAc)3 (LFuc)1 (Man)3 (Asn)1 => (GlcNAc)3 (LFuc)2 (Man)3. GDP-L-fucose + G10770 <=> GDP + G05477 (R11318, EC 2.4.1.214). Catalysed by glycoprotein 3-alpha-L-fucosyltransferase: FucTA.
  (GlcNAc)3 (LFuc)2 (Man)3 => (GlcNAc)2 (LFuc)2 (Man)3 (Asn)1. G05477 + H2O <=> G10920 + N-Acetyl-D-glucosamine (R11317, EC 3.2.1.52). Catalysed by beta-hexosaminidase Fdl: 26529037, 6646169.
  UDP-N-acetyl-D-glucosamine + N-Acetyl-D-glucosaminyldiphosphodolichol <=> UDP + N,N'-Chitobiosyldiphosphodolichol (R05970, EC 2.4.1.141). Catalysed by beta-1,4-N-acetylglucosaminyltransferase: Alg13 (6648200); beta-1,4-N-acetylglucosaminyltransferase: Alg14 (6648315).
  GDP-D-mannose + N,N'-Chitobiosyldiphosphodolichol <=> GDP + G00003 (R05972, EC 2.4.1.142). Catalysed by beta-1,4-mannosyltransferase: Alg1 (6647805).
  GDP-D-mannose + G00003 <=> GDP + G00004 (R05973, EC 2.4.1.132). Catalysed by alpha-1,3/alpha-1,6-mannosyltransferase: Alg2 (6646055).
  UDP-N-acetyl-D-glucosamine + G00015 <=> UDP + G00020 (R05987, EC 2.4.1.145). Catalysed by alpha-1,3-mannosylglycoprotein beta-1,4-N-acetylglucosaminyltransferase A/B: Mgat4a (6651945).
  G00005 + GDP-D-mannose <=> G10526 + GDP (R06127, EC 2.4.1.131). Catalysed by alpha-1,2-mannosyltransferase: Alg11 (6642987).
  G10526 + GDP-D-mannose <=> G00006 + GDP (R06128, EC 2.4.1.131). Catalysed by alpha-1,2-mannosyltransferase: Alg11.
  GDP-D-mannose + G00004 <=> GDP + G00005 (R06238, EC 2.4.1.257). Catalysed by alpha-1,3/alpha-1,6-mannosyltransferase: Alg2.
  Dolichyl phosphate D-mannose + G00006 <=> Dolichyl phosphate + G10595 (R06258, EC 2.4.1.258). Catalysed by alpha-1,3-mannosyltransferase: Alg3 (6652196).
  Dolichyl phosphate D-mannose + G10596 <=> Dolichyl phosphate + G10597 (R06260, EC 2.4.1.260). Catalysed by alpha-1,6-mannosyltransferase: Alg12 (6646959).
  Dolichyl phosphate D-mannose + G10597 <=> Dolichyl phosphate + G00007 (R06261, EC 2.4.1.261). Catalysed by alpha-1,2-mannosyltransferase: Alg9 (6651438).

Interactions and regulation (reference wiring, genes placed by orthology)
  26529661 [MAN1B]/6649837 [MAN1B] is linked to alpha-Man-Ia/alpha-Man-Ic (relation type not given).
  alpha-Man-Ia/alpha-Man-Ic is linked to 6639911 [MGAT1] (relation type not given).
  6639911 [MGAT1] is linked to alpha-Man-IIa (relation type not given).
  alpha-Man-IIa is linked to Mgat2 (relation type not given).
  FucTA is linked to Hexo2/Hexo1 (relation type not given).

Other genes on the map
  Hexo2 (6638015): chitooligosaccharidolytic beta-N-acetylglucosaminidase [K12373; EC 3.2.1.52]
  Hexo1 (6651917): chitooligosaccharidolytic beta-N-acetylglucosaminidase [K12373; EC 3.2.1.52]

Modules complete in this genome
  N-glycosylation by oligosaccharyltransferase (M00072)
